RNA processing > RNA homeostasis > Exon Junction complex (EJC) > peripheral components > component PININ
Spirodela polyrhiza, MapMan bin assignment (MapMan store resource 545)

Identifier: 16.4.5.2.5
Parent bin: RNA processing > RNA homeostasis > Exon Junction complex (EJC) > peripheral components

Genes assigned to this bin (2):
- spipo15g0017600
- spipo15g0017500
